Organism: Prasinoderma coloniale
Source: MapMan bin assignment (PLAZA 5.0)

Ribosome biogenesis (146):
PRCOL_00000012 PRCOL_00000118 PRCOL_00000190 PRCOL_00000193 PRCOL_00000196 PRCOL_00000283 PRCOL_00000297 PRCOL_00000378 PRCOL_00000471 PRCOL_00000476 PRCOL_00000649 PRCOL_00000661 PRCOL_00000664 PRCOL_00000810 PRCOL_00000868 PRCOL_00000915 PRCOL_00000917 PRCOL_00001013 PRCOL_00001122 PRCOL_00001135 PRCOL_00001139 PRCOL_00001143 PRCOL_00001157 PRCOL_00001195 PRCOL_00001213
PRCOL_00001216 PRCOL_00001422 PRCOL_00001463 PRCOL_00001531 PRCOL_00001698 PRCOL_00001699 PRCOL_00001827 PRCOL_00001828 PRCOL_00001861 PRCOL_00001961 PRCOL_00002050 PRCOL_00002161 PRCOL_00002162 PRCOL_00002170 PRCOL_00002205 PRCOL_00002238 PRCOL_00002367 PRCOL_00002412 PRCOL_00002413 PRCOL_00002469 PRCOL_00002474 PRCOL_00002475 PRCOL_00002588 PRCOL_00002648 PRCOL_00002680
PRCOL_00002697 PRCOL_00002782 PRCOL_00002788 PRCOL_00002827 PRCOL_00003034 PRCOL_00003036 PRCOL_00003071 PRCOL_00003072 PRCOL_00003177 PRCOL_00003245 PRCOL_00003340 PRCOL_00003372 PRCOL_00003387 PRCOL_00003422 PRCOL_00003441 PRCOL_00003484 PRCOL_00003497 PRCOL_00003562 PRCOL_00003575 PRCOL_00003636 PRCOL_00003641 PRCOL_00003697 PRCOL_00003699 PRCOL_00003700 PRCOL_00003735
PRCOL_00003884 PRCOL_00003943 PRCOL_00003966 PRCOL_00003967 PRCOL_00004008 PRCOL_00004081 PRCOL_00004247 PRCOL_00004248 PRCOL_00004251 PRCOL_00004296 PRCOL_00004412 PRCOL_00004437 PRCOL_00004480 PRCOL_00004482 PRCOL_00004511 PRCOL_00004574 PRCOL_00004600 PRCOL_00004610 PRCOL_00004612 PRCOL_00004758 PRCOL_00004810 PRCOL_00004835 PRCOL_00004892 PRCOL_00004962 PRCOL_00005010
PRCOL_00005119 PRCOL_00005139 PRCOL_00005190 PRCOL_00005211 PRCOL_00005239 PRCOL_00005361 PRCOL_00005396 PRCOL_00005495 PRCOL_00005514 PRCOL_00005654 PRCOL_00005655 PRCOL_00005658 PRCOL_00005678 PRCOL_00005763 PRCOL_00005895 PRCOL_00005941 PRCOL_00006004 PRCOL_00006047 PRCOL_00006079 PRCOL_00006091 PRCOL_00006113 PRCOL_00006126 PRCOL_00006174 PRCOL_00006176 PRCOL_00006177
PRCOL_00006311 PRCOL_00006312 PRCOL_00006336 PRCOL_00006379 PRCOL_00006390 PRCOL_00006477 PRCOL_00006501 PRCOL_00006527 PRCOL_00006617 PRCOL_00006634 PRCOL_00006642 PRCOL_00006650 PRCOL_00006831 PRCOL_00006869 PRCOL_00006896 PRCOL_00006986 PRCOL_00007002 PRCOL_00007034 PRCOL_00007065 PRCOL_00007104 PRCOL_00007240

Aminoacyl-tRNA synthetase activities (44):
PRCOL_00000262, PRCOL_00000347, PRCOL_00000491, PRCOL_00000537, PRCOL_00000627, PRCOL_00000766, PRCOL_00001024, PRCOL_00001438, PRCOL_00001517, PRCOL_00001704, PRCOL_00001723, PRCOL_00001874, PRCOL_00002437, PRCOL_00002617, PRCOL_00002676, PRCOL_00003040, PRCOL_00003363, PRCOL_00003656, PRCOL_00003807, PRCOL_00003891, PRCOL_00004024, PRCOL_00004166, PRCOL_00004237, PRCOL_00004649, PRCOL_00004824,
PRCOL_00004976, PRCOL_00005018, PRCOL_00005026, PRCOL_00005275, PRCOL_00005359, PRCOL_00005558, PRCOL_00005729, PRCOL_00005770, PRCOL_00005888, PRCOL_00005999, PRCOL_00006335, PRCOL_00006366, PRCOL_00006371, PRCOL_00006453, PRCOL_00006602, PRCOL_00006676, PRCOL_00006768, PRCOL_00006948, PRCOL_00007039

MRNA quality control (11):
PRCOL_00000926, PRCOL_00001514, PRCOL_00002239, PRCOL_00002801, PRCOL_00003265, PRCOL_00003490, PRCOL_00004033, PRCOL_00005338, PRCOL_00005597, PRCOL_00005861, PRCOL_00006751

Translation initiation (30):
PRCOL_00000087, PRCOL_00000448, PRCOL_00000490, PRCOL_00000626, PRCOL_00000684, PRCOL_00000791, PRCOL_00000846, PRCOL_00000958, PRCOL_00001014, PRCOL_00001177, PRCOL_00001306, PRCOL_00001438, PRCOL_00001667, PRCOL_00001804, PRCOL_00001985, PRCOL_00002009, PRCOL_00002743, PRCOL_00003748, PRCOL_00003879, PRCOL_00004325, PRCOL_00004354, PRCOL_00004532, PRCOL_00004625, PRCOL_00004823, PRCOL_00005604,
PRCOL_00006287, PRCOL_00006303, PRCOL_00006512, PRCOL_00006598, PRCOL_00006600

Translation elongation (11):
PRCOL_00005471, PRCOL_00004436, PRCOL_00000644, PRCOL_00002691, PRCOL_00005581, PRCOL_00000385, PRCOL_00001978, PRCOL_00001377, PRCOL_00001394, PRCOL_00002732, PRCOL_00005667

Translation termination (2):
PRCOL_00001280, PRCOL_00005241

Organelle machinery (57):
PRCOL_00000889, PRCOL_00004718, PRCOL_00005448, PRCOL_00004293, PRCOL_00005567, PRCOL_00004615, PRCOL_00001510, PRCOL_00007056, PRCOL_00004690, PRCOL_00002490, PRCOL_00001665, PRCOL_00004280, PRCOL_00003143, PRCOL_00003657, PRCOL_00007012, PRCOL_00005209, PRCOL_00000384, PRCOL_00003660, PRCOL_00002737, PRCOL_00003603, PRCOL_00004909, PRCOL_00001585, PRCOL_00000319, PRCOL_00001763, PRCOL_00001020,
PRCOL_00000934, PRCOL_00001762, PRCOL_00002519, PRCOL_00001856, PRCOL_00006938, PRCOL_00002014, PRCOL_00004217, PRCOL_00006097, PRCOL_00003552, PRCOL_00006745, PRCOL_00001406, PRCOL_00006181, PRCOL_00003541, PRCOL_00002926, PRCOL_00001976, PRCOL_00002279, PRCOL_00001223, PRCOL_00006685, PRCOL_00004669, PRCOL_00005683, PRCOL_00006561, PRCOL_00000430, PRCOL_00004175, PRCOL_00004465, PRCOL_00000323,
PRCOL_00006240, PRCOL_00003594, PRCOL_00004967, PRCOL_00005417, PRCOL_00002862, PRCOL_00005826, PRCOL_00006082

MapMan bin: Protein biosynthesis
Identifier: 17
Child terms with annotated genes: Protein biosynthesis > ribosome biogenesis (146); Protein biosynthesis > aminoacyl-tRNA synthetase activities (44); Protein biosynthesis > mRNA quality control (11); Protein biosynthesis > translation initiation (30); Protein biosynthesis > translation elongation (11); Protein biosynthesis > translation termination (2); Protein biosynthesis > organelle machinery (57)
